# Coenzyme metabolism > tetrahydrofolate metabolism > bifunctional dihydropterin diphosphokinase and dihydropteroate synthase

Organism: Cardamine hirsuta
Source: MapMan bin assignment (PLAZA 5.0)

Genes assigned to this bin (1):
- CARHR237920

Identifier: 7.5.3
Parent bin: Coenzyme metabolism > tetrahydrofolate metabolism
